Limonene and pinene degradation - Levilactobacillus brevis ATCC 367
KEGG pathway lbr00903
Organism: Levilactobacillus brevis ATCC 367 (Prokaryotes > Bacteria > Bacilli > Levilactobacillus)
Genes are placed on KEGG's reference pathway by orthology. The organism may not use every step.
Class: Metabolism > Metabolism of terpenoids and polyketides

## Genes
* LVIS_0232: Esterase/lipase
